Lactucaxanthin biosynthesis

Organism: Eragrostis tef
Source: Plant Reactome R-ETE-1119492; GO: xanthophyll biosynthetic process (GO:0016123)

Inferred computationally, by protein orthology, from the curated rice pathway; names of forms and residue numbers follow that pathway's proteins.

Parent pathway: Secondary metabolism

Steps in order:

1. epsilon-ring hydroxylase
Equation: epsilon-carotene + O2 + hydrogen donor -> epsilon,epsilon-carotene-3-diol + H2O + hydrogen acceptor
Compartment: cytosol
Catalysed by: Homologues of epsilon hydroxylase (LOC_OS10G39930.1)
Where:
  Homologues of epsilon hydroxylase (LOC_OS10G39930.1) = any of Et_1B_011646, Et_1A_006793
Leads to: step 2

2. epsilon-ring hydroxylase
Equation: epsilon,epsilon-carotene-3-diol + O2 + hydrogen donor -> lactucaxanthin + H2O + hydrogen acceptor
Compartment: cytosol
Catalysed by: Homologues of epsilon hydroxylase (LOC_OS10G39930.1)

Participating genes (2): Et_1A_006793, Et_1B_011646